Pathway: Tyrosine metabolism - Abyssibius alkaniclasticus
KEGG pathway aalk00350
Organism: Abyssibius alkaniclasticus (Prokaryotes > Bacteria > Alphaproteobacteria > Abyssibius)
Projected from a reference pathway through KEGG orthologs, so not all of it need apply to this organism.
Only part of this genome's gene assignments is listed here.
Class: Metabolism > Amino acid metabolism

[Tyrosine degradation, tyrosine => homogentisate (module M00044, partly present)]
(1) L-Tyrosine <=> 3-(4-Hydroxyphenyl)pyruvate. L-Tyrosine + 2-Oxoglutarate <=> 3-(4-Hydroxyphenyl)pyruvate + L-Glutamate (R00734, EC 2.6.1.57). Catalysed by aromatic-amino-acid transaminase: LGT41_0006500.
(2) 3-(4-Hydroxyphenyl)pyruvate => Homogentisate. 3-(4-Hydroxyphenyl)pyruvate + Oxygen <=> Homogentisate + CO2 (R02521, EC 1.13.11.27). Catalysed by 4-hydroxyphenylpyruvate dioxygenase: hppD (LGT41_0001065).
(3) Homogentisate => 4-Maleylacetoacetate. Homogentisate + Oxygen <=> 4-Maleylacetoacetate (R02519, EC 1.13.11.5). Catalysed by homogentisate 1,2-dioxygenase: hmgA (LGT41_0002105).
(4) 4-Maleylacetoacetate <=> 4-Fumarylacetoacetate (R03181, EC 5.2.1.2). Catalysed by maleylacetoacetate isomerase: maiA (LGT41_0000945).
(5) 4-Fumarylacetoacetate => Acetoacetate + Fumarate. Reaction R01364.

[Further reactions]
  3-Fumarylpyruvate => Pyruvate + Fumarate. 3-Fumarylpyruvate + H2O <=> Fumarate + Pyruvate (R01085, EC 3.7.1.20). Catalysed by fumarylpyruvate hydrolase: LGT41_0010810.
  3,4-Dihydroxyphenylethyleneglycol <=> 3,4-Dihydroxymandelaldehyde. 3,4-Dihydroxyphenylethyleneglycol + NAD+ <=> 3,4-Dihydroxymandelaldehyde + NADH + H+ (R04880, EC 1.1.1.1). Catalysed by S-(hydroxymethyl)glutathione dehydrogenase / alcohol dehydrogenase: LGT41_0005950.
